Organism: Flavobacterium saccharophilum. Proteins placed by automatic annotation (unreviewed entries).

Member: 3-deoxy-8-phosphooctulonate synthase (EC 2.5.1.55). Genes: SAMN05444366_1758 (A0A1M7DYK7)
  D-arabinose 5-phosphate + phosphoenolpyruvate + H2O = 3-deoxy-alpha-D-manno-2-octulosonate-8-phosphate + phosphate [RHEA:14053]

Pathway: lipopolysaccharide biosynthesis (bacterial outer membrane biogenesis) in Flavobacterium saccharophilum.
